One subsystem of 16bestgem Scytosiphon promiscuus MALE, a genome-scale metabolic model of Scytosiphon promiscuus: 10 reactions and 33 genes.

1. L-Alanine:2-oxoglutarate aminotransferase
   2-oxoglutarate + L-alanine <=> L-glutamate + pyruvate  (cytosol)
   Genes: (S_promiscuus_M_contig2_5520_1) or (S_promiscuus_M_contig27_8017_1) or (S_promiscuus_M_contig27_8017_1 and S_promiscuus_M_contig2_5520_1) or (S_promiscuus_M_contig21_6264_1 and S_promiscuus_M_contig17_3796_1 and S_promiscuus_M_contig3_8865_1 and S_promiscuus_M_contig21_6263_1)

2. L-Aspartate:2-oxoglutarate aminotransferase
   L-aspartate + 2-oxoglutarate <=> oxaloacetate + L-glutamate  (cytosol)
   Genes: (S_promiscuus_M_contig25_7269_1) or (S_promiscuus_M_contig27_8023_1) or (S_promiscuus_M_contig13_2189_1) or (S_promiscuus_M_contig4_12157_1) or (S_promiscuus_M_contig34_10656_1 and S_promiscuus_M_contig34_10657_1) or (S_promiscuus_M_contig3_9390_1)

3. L-Aspartate:2-oxoglutarate aminotransferase
   2-oxoglutarate + L-aspartate <=> oxaloacetate + L-glutamate  (cytosol)
   Genes: (S_promiscuus_M_contig27_8023_1) or (S_promiscuus_M_contig25_7269_1) or (S_promiscuus_M_contig4_12157_1) or (S_promiscuus_M_contig34_10656_1 and S_promiscuus_M_contig34_10657_1)

4. L-Alanine:2-oxoglutarate aminotransferase
   2-oxoglutarate + L-alanine <=> L-glutamate + pyruvate  (cytosol)
   Genes: (S_promiscuus_M_contig27_8017_1 and S_promiscuus_M_contig2_5520_1) or (S_promiscuus_M_contig2_5520_1) or (S_promiscuus_M_contig27_8017_1) or (S_promiscuus_M_contig21_6264_1 and S_promiscuus_M_contig17_3796_1 and S_promiscuus_M_contig3_8865_1 and S_promiscuus_M_contig21_6263_1)

5. ATP:pyruvate,orthophosphate phosphotransferase
   pyruvate + phosphate + ATP <=> H+ + phosphoenolpyruvate + AMP + diphosphate  (cytosol)
   Genes: S_promiscuus_M_contig30_9691_1

6. PEP carboxylase
   phosphoenolpyruvate + hydrogencarbonate => phosphate + oxaloacetate  (cytosol)
   Genes: (S_promiscuus_M_contig48_14078_1) or (S_promiscuus_M_contig7_17017_1)

7. malate dehydrogenase (NADP+)
   (S)-malate + NADP+ <=> H+ + NADPH + oxaloacetate  (cytosol)
   Genes: S_promiscuus_M_contig9_19115_1

8. ATP:oxaloacetate carboxy-lyase (transphosphorylating)
   oxaloacetate + ATP <=> CO2 + phosphoenolpyruvate + ADP  (cytosol)
   Genes: S_promiscuus_M_contig21_6038_1

9. (S)-Malate:NADP+ oxidoreductase(oxaloacetate-decarboxylating)
   (S)-malate + NADP+ => pyruvate + CO2 + NADPH  (cytosol)
   Genes: (S_promiscuus_M_contig24_7197_1) or (S_promiscuus_M_contig2_4799_1) or (S_promiscuus_M_contig8_18466_1) or (S_promiscuus_M_contig11_1421_1) or (S_promiscuus_M_contig12_1847_1) or (S_promiscuus_M_contig8_18467_1)

10. carbonate dehydratase
   hydrogencarbonate + H+ <=> CO2 + H2O  (cytosol)
   Genes: (S_promiscuus_M_contig13_2473_1 and S_promiscuus_M_contig34_10573_1 and S_promiscuus_M_contig13_2468_1 and S_promiscuus_M_contig13_2471_1) or (S_promiscuus_M_contig19_4367_1 and S_promiscuus_M_contig3_9183_1) or (S_promiscuus_M_contig31_9958_1) or (S_promiscuus_M_contig13_2468_1) or (S_promiscuus_M_contig19_4367_1) or (S_promiscuus_M_contig3_9183_1) or (S_promiscuus_M_contig13_2473_1 and S_promiscuus_M_contig34_10573_1 and S_promiscuus_M_contig13_2471_1) or (S_promiscuus_M_contig3_8716_1) or (S_promiscuus_M_contig9_18759_1)

Subsystem: C4 photosynthetic carbon assimilation cycle, PEPCK type